Oxidative phosphorylation in Enterovibrio coralii

Class: Energy metabolism. Proteins placed by automatic annotation (unreviewed entries).

Member: cytochrome-c oxidase (EC 7.1.1.9). Genes: ATN88_07920 (A0A135I555)
  4 Fe(II)-[cytochrome c] + O2 + 8 H(+)(in) = 4 Fe(III)-[cytochrome c] + 2 H2O + 4 H(+)(out) [RHEA:11436]
Other members. Genes: ATN88_07905 (A0A135I549)
